# Photosynthesis > photophosphorylation > photosystem II > PS-II complex > component PsbTc

Organism: Beta vulgaris subsp. vulgaris
Source: MapMan bin assignment (MapMan store resource 534)

Genes assigned to this bin (1):
- alg63315.1

Identifier: 1.1.1.2.9
Parent bin: Photosynthesis > photophosphorylation > photosystem II > PS-II complex
